A KEGG organism pathway
Organism: Chlamydia caviae (Prokaryotes > Bacteria > Chlamydiota > Chlamydia)
Derived from the reference map by orthology, which does not show that the pathway is active here.

[Reaction sequence 1 (genes listed for only part of it)]
1. sn-Glycerol 3-phosphate => 1-Acyl-sn-glycerol 3-phosphate. sn-Glycerol 3-phosphate + Acyl-CoA <=> 1-Acyl-sn-glycerol 3-phosphate + CoA (R00851, EC 2.3.1.15). Catalysed by glycerol-3-phosphate O-acyltransferase: CCA_00811.
2. 1-Acyl-sn-glycerol 3-phosphate => Phosphatidate. Phosphatidate + CoA <=> 1-Acyl-sn-glycerol 3-phosphate + Acyl-CoA (R02241, EC 2.3.1.51). Catalysed by 1-acyl-sn-glycerol-3-phosphate acyltransferase: CCA_00173, CCA_00848.
3. Phosphatidate => 1,2-Diacyl-sn-glycerol. Reaction R02239. No gene is listed for this step.
4. 1,2-Diacyl-sn-glycerol => Triacylglycerol. Reaction R02251. No gene is listed for this step.

[Further reactions]
* Acyl-[acyl-carrier protein] => Acyl phosphate. Acyl-[acyl-carrier protein] + Orthophosphate <=> Acyl phosphate + Acyl-carrier protein (R12240, EC 2.3.1.274). Catalysed by phosphate acyltransferase: plsX (CCA_00807).

This pathway is Glycerolipid metabolism - Chlamydia caviae.
KEGG pathway cca00561
Class: Metabolism > Lipid metabolism
